EMBL GEMs Methylobacterium phyllostachyos BL47: Nucleotide Metabolism
Organism: Methylobacterium phyllostachyos BL47
3 reactions and 3 genes.
The model file names no subsystems; reactions are grouped by the subsystem or pathway that their identifiers have in BiGG, VMH, KEGG or MetaCyc, so a group may be only a fragment of its pathway.

1. Adenylate kinase (Inorganic triphosphate), EC 2.7.4.3
   AMP + Inorganic triphosphate <-> ADP + Diphosphate  (cytosol)
   Genes: WP_091715654.1

2. CTP synthase  NH3, EC 6.3.4.2
   ATP + Ammonium + UTP -> ADP + CTP + 2 H+ + Phosphate  (cytosol)
   Genes: WP_091714627.1

3. 5-Methylcytosine aminohydrolase, EC 3.5.4.1
   H+ + H2O + 5-Methylcytosine <-> Ammonium + Thymine  (cytosol)
   Genes: WP_091714526.1